DNA replication - Enterobacteriaceae bacterium S05
KEGG pathway ebu03030
Organism: Enterobacteriaceae bacterium S05 (Prokaryotes > Bacteria > Enterobacteria > unclassified Enterobacteriaceae)
Derived from the reference map by orthology, which does not show that the pathway is active here.
Class: Genetic Information Processing > Replication and repair

A complex network of interacting proteins and enzymes is required for DNA replication. Generally, DNA replication follows a multistep enzymatic pathway. At the DNA replication fork, a DNA helicase (DnaB or MCM complex) precedes the DNA synthetic machinery and unwinds the duplex parental DNA in cooperation with the SSB or RPA. On the leading strand, replication occurs continuously in a 5 to 3 direction, whereas on the lagging strand, DNA replication occurs discontinuously by synthesis and joining of short Okazaki fragments. In prokaryotes, the leading strand replication apparatus consists of a DNA polymerase (pol III core), a sliding clamp (beta), and a clamp loader (gamma delta complex). The DNA primase (DnaG) is needed to form RNA primers. Normally, during replication of the lagging-strand DNA template, an RNA primer is removed either by an RNase H or by the 5 to 3 exonuclease activity of DNA pol I, and the DNA ligase joins the Okazaki fragments. In eukaryotes, three DNA polymerases (alpha, delta, and epsilon) have been identified. DNA primase forms a permanent complex with DNA polymerase alpha. PCNA and RFC function as a clamp and a clamp loader. FEN 1 and RNase H1 remove the RNA from the Okazaki fragments and DNA ligase I joins the DNA.

## Genes
- CUC76_24735: DNA polymerase III subunit theta [K02345; EC 2.7.7.7]
- CUC76_10455: DNA polymerase III subunit epsilon [K02342; EC 2.7.7.7]
- CUC76_10625: DNA polymerase III subunit alpha [K02337; EC 2.7.7.7]
- CUC76_09310: DNA polymerase III subunit gamma/tau [K02343; EC 2.7.7.7]
- holB (CUC76_05745): DNA polymerase III subunit delta' [K02341; EC 2.7.7.7]
- CUC76_08025: DNA polymerase III subunit delta [K02340; EC 2.7.7.7]
- CUC76_11840: DNA polymerase III subunit psi [K02344; EC 2.7.7.7]
- CUC76_12740: DNA polymerase III subunit chi [K02339; EC 2.7.7.7]
- CUC76_15615: DNA polymerase III subunit beta [K02338; EC 2.7.7.7]
- CUC76_13895: replicative DNA helicase DnaB [K02314; EC 5.6.2.3]
- CUC76_18915: DNA primase [K02316; EC 2.7.7.101]
- CUC76_13855: single-stranded DNA-binding protein SSB1 [K03111]
- CUC76_10460: ribonuclease HI [K03469; EC 3.1.26.4]
- CUC76_10630: ribonuclease HII [K03470; EC 3.1.26.4]
- CUC76_15300: DNA polymerase I [K02335; EC 2.7.7.7]
- CUC76_16165: NAD-dependent DNA ligase LigB [K01972; EC 6.5.1.2]
- ligA (CUC76_22495): DNA ligase [K01972; EC 6.5.1.2]
